Phosphatidylethanolamine biosynthesis in Pseudomonas palleroniana

Class: Phospholipid metabolism. Proteins placed by automatic annotation (unreviewed entries).

Sub-pathway: phosphatidylethanolamine from CDP-diacylglycerol
Step 2 of 2: phosphatidylserine decarboxylase (EC 4.1.1.65). Genes: psd (C9383_13215, A0A1H5JHI9)
  a 1,2-diacyl-sn-glycero-3-phospho-L-serine + H(+) = a 1,2-diacyl-sn-glycero-3-phosphoethanolamine + CO2 [RHEA:20828]
